RNA biosynthesis > RNA polymerase II-dependent transcription > transcription initiation > TFIIe basal transcription factor heterodimer
Arabidopsis thaliana, MapMan bin assignment (PLAZA 5.0)

Identifier: 15.3.3.3
Parent bin: RNA biosynthesis > RNA polymerase II-dependent transcription > transcription initiation
Child terms with annotated genes: RNA biosynthesis > RNA polymerase II-dependent transcription > transcription initiation > TFIIe basal transcription factor heterodimer > subunit alpha (3); RNA biosynthesis > RNA polymerase II-dependent transcription > transcription initiation > TFIIe basal transcription factor heterodimer > subunit beta (2)

RNA biosynthesis > RNA polymerase II-dependent transcription > transcription initiation > TFIIe basal transcription factor heterodimer > subunit alpha (3):
AT1G03280, AT4G20340, AT4G20810

RNA biosynthesis > RNA polymerase II-dependent transcription > transcription initiation > TFIIe basal transcription factor heterodimer > subunit beta (2):
- AT4G20330 (Transcription initiation factor TFIIE, beta subunit)
- AT4G21010 (Transcription initiation factor TFIIE, beta subunit)
